Urea degradation in Klebsiella terrigena

Class: Nitrogen metabolism. Proteins placed by automatic annotation (unreviewed entries).

Sub-pathway: CO(2) and NH(3) from urea (urease route)
Step 1 of 1: urease (EC 3.5.1.5). Genes: ureA (NCTC9997_01001, A0A1V2BLD7), ureB (NCTC9997_01000, A0A1V2BLX9), ureC (NCTC9997_00999, A0A7Z9CPP1)
  urea + 2 H2O + H(+) = hydrogencarbonate + 2 NH4(+) [RHEA:20557]
